Peptidoglycan biosynthesis in Kumtagia ephedrae

Class: Cell wall biogenesis. Proteins placed by automatic annotation (unreviewed entries).

Member: D-alanine--D-alanine ligase (EC 6.3.2.4). Genes: ddl (C7I84_04470, A0A2P7SR26), ddl (C7I84_00810, A0A2P7STW2)
  2 D-alanine + ATP = D-alanyl-D-alanine + ADP + phosphate + H(+) [RHEA:11224]
Member: UDP-N-acetylmuramate dehydrogenase (EC 1.3.1.98). Genes: murB (C7I84_04460, A0A2P7SRC3)
  UDP-N-acetyl-alpha-D-muramate + NADP(+) = UDP-N-acetyl-3-O-(1-carboxyvinyl)-alpha-D-glucosamine + NADPH + H(+) [RHEA:12248]
Member: glutamate racemase (EC 5.1.1.3). Genes: murI (C7I84_00450, A0A2P7STG6)
  L-glutamate = D-glutamate [RHEA:12813]
Member: UDP-N-acetylmuramoyl-L-alanine--D-glutamate ligase (EC 6.3.2.9). Genes: murD (C7I84_04440, A0A2P7SQW5)
  UDP-N-acetyl-alpha-D-muramoyl-L-alanine + D-glutamate + ATP = UDP-N-acetyl-alpha-D-muramoyl-L-alanyl-D-glutamate + ADP + phosphate + H(+) [RHEA:16429]
Member: UDP-N-acetylglucosamine 1-carboxyvinyltransferase (EC 2.5.1.7). Genes: murA (C7I84_27060, A0A2P7RNG6)
  phosphoenolpyruvate + UDP-N-acetyl-alpha-D-glucosamine = UDP-N-acetyl-3-O-(1-carboxyvinyl)-alpha-D-glucosamine + phosphate [RHEA:18681]
Member: UDP-N-acetylmuramate--L-alanine ligase (EC 6.3.2.8). Genes: murC (C7I84_04455, A0A2P7SQW2)
  UDP-N-acetyl-alpha-D-muramate + L-alanine + ATP = UDP-N-acetyl-alpha-D-muramoyl-L-alanine + ADP + phosphate + H(+) [RHEA:23372]
Member: UDP-N-acetylmuramoyl-L-alanyl-D-glutamate--2,6-diaminopimelate ligase (EC 6.3.2.13). Genes: murE (C7I84_04425, A0A2P7SR38)
  UDP-N-acetyl-alpha-D-muramoyl-L-alanyl-D-glutamate + meso-2,6-diaminopimelate + ATP = UDP-N-acetyl-alpha-D-muramoyl-L-alanyl-gamma-D-glutamyl-meso-2,6-diaminopimelate + ADP + phosphate + H(+) [RHEA:23676]
Member: peptidoglycan glycosyltransferase (EC 2.4.99.28). Genes: C7I84_27725 (A0A2P7RLG7), C7I84_20345 (A0A2P7S253), mtgA (C7I84_17120, A0A2P7S5S2), C7I84_12320 (A0A2P7SC30)
  [GlcNAc-(1->4)-Mur2Ac(oyl-L-Ala-gamma-D-Glu-L-Lys-D-Ala-D-Ala)](n)-di-trans,octa-cis-undecaprenyl diphosphate + beta-D-GlcNAc-(1->4)-Mur2Ac(oyl-L-Ala-gamma-D-Glu-L-Lys-D-Ala-D-Ala)-di-trans,octa-cis-undecaprenyl diphosphate = [GlcNAc-(1->4)-Mur2Ac(oyl-L-Ala-gamma-D-Glu-L-Lys-D-Ala-D-Ala)](n+1)-di-trans,octa-cis-undecaprenyl diphosphate + di-trans,octa-cis-undecaprenyl diphosphate + H(+) [RHEA:23708]
Member: UDP-N-acetylmuramoyl-tripeptide--D-alanyl-D-alanine ligase (EC 6.3.2.10). Genes: murF (C7I84_04430, A0A2P7SQW1)
  D-alanyl-D-alanine + UDP-N-acetyl-alpha-D-muramoyl-L-alanyl-gamma-D-glutamyl-meso-2,6-diaminopimelate + ATP = UDP-N-acetyl-alpha-D-muramoyl-L-alanyl-gamma-D-glutamyl-meso-2,6-diaminopimeloyl-D-alanyl-D-alanine + ADP + phosphate + H(+) [RHEA:28374]
Member: phospho-N-acetylmuramoyl-pentapeptide-transferase (EC 2.7.8.13). Genes: mraY (C7I84_04435, A0A2P7SR13)
  UDP-N-acetyl-alpha-D-muramoyl-L-alanyl-gamma-D-glutamyl-meso-2,6-diaminopimeloyl-D-alanyl-D-alanine + di-trans,octa-cis-undecaprenyl phosphate = di-trans,octa-cis-undecaprenyl diphospho-N-acetyl-alpha-D-muramoyl-L-alanyl-D-glutamyl-meso-2,6-diaminopimeloyl-D-alanyl-D-alanine + UMP [RHEA:28386]
Member: undecaprenyldiphospho-muramoylpentapeptide beta-N-acetylglucosaminyltransferase (EC 2.4.1.227). Genes: murG (C7I84_04450, A0A2P7SQZ3)
  di-trans,octa-cis-undecaprenyl diphospho-N-acetyl-alpha-D-muramoyl-L-alanyl-D-glutamyl-meso-2,6-diaminopimeloyl-D-alanyl-D-alanine + UDP-N-acetyl-alpha-D-glucosamine = di-trans,octa-cis-undecaprenyl diphospho-[N-acetyl-alpha-D-glucosaminyl-(1->4)]-N-acetyl-alpha-D-muramoyl-L-alanyl-D-glutamyl-meso-2,6-diaminopimeloyl-D-alanyl-D-alanine + UDP + H(+) [RHEA:31227]
Other members. Genes: C7I84_28935 (A0A2P7RIT9), C7I84_27525 (A0A2P7RMB6), C7I84_27380 (A0A2P7RMF2), C7I84_25960 (A0A2P7RSA1), C7I84_25695 (A0A2P7RSJ3), C7I84_24470 (A0A2P7RVT2), C7I84_23390 (A0A2P7RXJ7), C7I84_19865 (A0A2P7S2S4), C7I84_17820 (A0A2P7S4T7), mviN (C7I84_13655, A0A2P7S9A3), C7I84_14070 (A0A2P7S9I0), C7I84_12060 (A0A2P7SC32), C7I84_12285 (A0A2P7SC62), C7I84_09560 (A0A2P7SHG4), C7I84_05120 (A0A2P7SPC3), C7I84_03515 (A0A2P7SQG3), C7I84_04630 (A0A2P7SRF4), C7I84_01030 (A0A2P7STR2)
